Polypeptide chain elongation in Candidatus Providencia siddallii

Class: Protein biosynthesis. Proteins placed by automatic annotation (unreviewed entries).

Other members. Genes: efp (SOFFGTOCOR_0048, A0A0M6W6J8)
